One subsystem of EMBL GEMs Nitratireductor aquibiodomus NL21 JCM 21793, a genome-scale metabolic model of Nitratireductor aquibiodomus NL21 JCM 21793: 7 reactions and 5 genes.
The model file names no subsystems; reactions are grouped by the subsystem or pathway that their identifiers have in BiGG, VMH, KEGG or MetaCyc, so a group may be only a fragment of its pathway.

1. Acyl Carrier Protein Synthase, EC 3.6.1.-
   CoA + H2O → 2 H+ + Pantetheine 4'-phosphate + Adenosine 3',5'-bisphosphate  (cytosol)
   Genes: WP_007008746.1

2. Hydroxymethylpyrimidine kinase (CTP)
   4-Amino-5-hydroxymethyl-2-methylpyrimidine + CTP → 4-Amino-2-methyl-5-phosphomethylpyrimidine + CDP + H+  (cytosol)
   Genes: WP_025031686.1

3. Hydroxymethylpyrimidine kinase (UTP)
   4-Amino-5-hydroxymethyl-2-methylpyrimidine + UTP → 4-Amino-2-methyl-5-phosphomethylpyrimidine + H+ + UDP  (cytosol)
   Genes: WP_025031686.1

4. Hydroxymethylpyrimidine kinase (GTP)
   4-Amino-5-hydroxymethyl-2-methylpyrimidine + GTP → 4-Amino-2-methyl-5-phosphomethylpyrimidine + GDP + H+  (cytosol)
   Genes: WP_025031686.1

5. 2C-methyl-D-erythritol 2,4 cyclodiphosphate dehydratase
   2-C-methyl-D-erythritol 2,4-cyclodiphosphate + H+ + Ferredoxin (reduced form 4:2) → 1-hydroxy-2-methyl-2-(E)-butenyl 4-diphosphate + H2O + Ferredoxin (oxidized form 4:2)  (cytosol)
   Genes: WP_025029519.1

6. 5,10-methylenetetrahydrofolate reductase (FADH2), EC 1.7.99.5
   FADH2 + H+ + 5,10-Methylenetetrahydrofolate → 5-Methyltetrahydrofolate + FAD  (cytosol)
   Genes: WP_007007015.1

7. Phosphopantothenate-cysteine ligase, EC 6.3.2.5
   D-4'-Phosphopantothenate + CTP + L-Cysteine → N-((R)-4-Phosphopantothenoyl)-L-cysteine + CDP + H+ + Phosphate  (cytosol)
   Genes: WP_025031415.1

Genes: WP_007008746.1, WP_025031686.1, WP_025029519.1, WP_007007015.1, WP_025031415.1

Subsystem: Vitamins and Cofactor Biosynthesis